Organism: Thiopseudomonas denitrificans. Proteins placed by automatic annotation (unreviewed entries).

Sub-pathway: 1-deoxy-D-xylulose 5-phosphate from D-glyceraldehyde 3-phosphate and pyruvate
Step 1 of 1: 1-deoxy-D-xylulose-5-phosphate synthase (EC 2.2.1.7). Genes: dxs (DFQ45_11660, A0A4R6TV96)
  D-glyceraldehyde 3-phosphate + pyruvate + H(+) = 1-deoxy-D-xylulose 5-phosphate + CO2 [RHEA:12605]

Pathway: 1-deoxy-D-xylulose 5-phosphate biosynthesis (metabolic intermediate biosynthesis) in Thiopseudomonas denitrificans.
